A KEGG organism pathway
Organism: Macrococcus psychrotolerans (Prokaryotes > Bacteria > Bacilli > Macrococcus)
Genes are placed on KEGG's reference pathway by orthology. The organism may not use every step.
Only part of this genome's gene assignments is listed here.

## Genes
- secA (QA539_02795): (GenBank) preprotein translocase subunit SecA [K03070; EC 7.4.2.8]
- secE (QA539_10070): preprotein translocase subunit SecE [K03073]
- secG (QA539_02925): preprotein translocase subunit SecG [K03075]
- secY (QA539_01205): preprotein translocase subunit SecY [K03076]
- ffh (QA539_04555): (GenBank) signal recognition particle protein [K03106; EC 3.6.5.4]
- ftsY (QA539_04545): fused signal recognition particle receptor [K03110]
- tatC (QA539_09210): sec-independent protein translocase protein TatC [K03118]
- yajC (QA539_06680): preprotein translocase subunit YajC [K03210]
- yidC (QA539_09385): YidC/Oxa1 family membrane protein insertase [K03217]
- secDF (QA539_06675): SecD/SecF fusion protein [K12257]

This pathway is Bacterial secretion system - Macrococcus psychrotolerans.
KEGG pathway mpsh03070
Class: Environmental Information Processing > Membrane transport

Gram-negative bacteria secrete a wide range of proteins whose functions include biogenesis of organelles, such as pilli and flagella, nutrient acquisition, virulence, and efflux of drugs and other toxins. Six distinct secretion systems have been shown to mediate protein export through the inner and outer membranes of Gram-negative bacteria. These pathways are highly conserved throughout the Gram-negative bacterial species. In Gram-positive bacteria, secreted proteins are commonly translocated across the single membrane by the Sec pathway or the two-arginine (Tat) pathway.
